UMP biosynthesis via de novo pathway in Strongylus vulgaris

Class: Pyrimidine metabolism. Proteins placed by automatic annotation (unreviewed entries).

Sub-pathway: orotate from (S)-dihydroorotate (quinone route)
Step 1 of 1: dihydroorotate dehydrogenase (quinone) (EC 1.3.5.2). Genes: SVUK_LOCUS4211 (A0A3P7IN52)
  (S)-dihydroorotate + a quinone = orotate + a quinol [RHEA:30187]

Not placed at a step:
Other members. Genes: SVUK_LOCUS4271 (A0A3P7INB1), SVUK_LOCUS13309 (A0A3P7IZH3)
